Organism: Tepidicella xavieri. Proteins placed by automatic annotation (unreviewed entries).

Sub-pathway: 7,8-dihydroneopterin triphosphate from GTP
Step 1 of 1: GTP cyclohydrolase I (EC 3.5.4.16). Genes: DFR43_102203 (A0A4R6UFV6)
  GTP + H2O = 7,8-dihydroneopterin 3'-triphosphate + formate + H(+) [RHEA:17473]

Pathway: 7,8-dihydroneopterin triphosphate biosynthesis (cofactor biosynthesis) in Tepidicella xavieri.
